# Cellular respiration > oxidative phosphorylation > NADH dehydrogenase complex > non-core modules > beta subcomplex > component NDUFB1

Organism: Hordeum vulgare
Source: MapMan bin assignment (PLAZA 5.0)

Genes assigned to this bin (1):
- Horvu_MOREX_2H01G184800

Identifier: 2.4.1.4.2.1
Parent bin: Cellular respiration > oxidative phosphorylation > NADH dehydrogenase complex > non-core modules > beta subcomplex
